Glycolysis / Gluconeogenesis in Acinetobacter soli GFJ2
Subsystem of EMBL GEMs Acinetobacter soli GFJ2, a genome-scale metabolic model of Acinetobacter soli GFJ2. It holds 16 reactions and 19 genes.
The model file names no subsystems; reactions are grouped by the subsystem or pathway that their identifiers have in BiGG, VMH, KEGG or MetaCyc, so a group may be only a fragment of its pathway.

1. Alcohol dehydrogenase (ethanol, NADP) (ALCD2y), EC 1.1.1.1, 1.1.1.184, 1.1.1.2
   Ethanol + Nicotinamide adenine dinucleotide phosphate <-> Acetaldehyde + H+ + Nicotinamide adenine dinucleotide phosphate - reduced  (cytosol)
   Genes: ahr [WP_004933617_1]

2. Enolase (ENO), EC 4.2.1.11
   D-Glycerate 2-phosphate <-> H2O + Phosphoenolpyruvate  (cytosol)
   Genes: eno [WP_004937269_1]

3. Pyruvate kinase (PYK), EC 2.7.1.40
   ADP + H+ + Phosphoenolpyruvate -> ATP + Pyruvate  (cytosol)
   Genes: WP_076033488.1

4. Pyruvate dehydrogenase (PDH), EC 2.3.1.12
   Coenzyme A + Nicotinamide adenine dinucleotide + Pyruvate -> Acetyl-CoA + CO2 + Nicotinamide adenine dinucleotide - reduced  (cytosol)
   Genes: aceE [WP_004933924_1] and lpdA [WP_004940928_1] and WP_076033186.1

5. Phosphoenolpyruvate synthase (PPS), EC 2.7.9.2
   ATP + H2O + Pyruvate -> AMP + 2 H+ + Phosphoenolpyruvate + Phosphate  (cytosol)
   Genes: WP_025094468.1

6. Fructose-bisphosphate aldolase (FBA), EC 4.1.2.13
   D-Fructose 1,6-bisphosphate <-> Dihydroxyacetone phosphate + Glyceraldehyde 3-phosphate  (cytosol)
   Genes: fba [WP_055415384_1]

7. Triose-phosphate isomerase (TPI), EC 5.3.1.1
   Dihydroxyacetone phosphate <-> Glyceraldehyde 3-phosphate  (cytosol)
   Genes: tpiA [WP_004932474_1]

8. Glyceraldehyde-3-phosphate dehydrogenase (GAPD), EC 1.2.1.59
   Glyceraldehyde 3-phosphate + Nicotinamide adenine dinucleotide + Phosphate <-> 3-Phospho-D-glyceroyl phosphate + H+ + Nicotinamide adenine dinucleotide - reduced  (cytosol)
   Genes: KCV09_RS07120 [WP_025094955_1] or KCV09_RS02255 [WP_076032736_1]

9. Glyceraldehyde-3-phosphate dehydrogenase (NAD(P)+) (phosphorylating) (GAPDi_nadp), EC 1.2.1.59
   3-Phospho-D-glyceroyl phosphate + H+ + Nicotinamide adenine dinucleotide phosphate - reduced -> Glyceraldehyde 3-phosphate + Nicotinamide adenine dinucleotide phosphate + Phosphate  (cytosol)
   Genes: KCV09_RS02255 [WP_076032736_1]

10. Phosphoglycerate kinase (PGK), EC 2.7.2.3
   3-Phospho-D-glycerate + ATP <-> 3-Phospho-D-glyceroyl phosphate + ADP  (cytosol)
   Genes: tpiA [WP_004932474_1] or WP_004947159.1

11. Fructose-bisphosphatase (FBP), EC 3.1.3.11
   D-Fructose 1,6-bisphosphate + H2O -> D-Fructose 6-phosphate + Phosphate  (cytosol)
   Genes: WP_004939373.1

12. Glucose-6-phosphate isomerase (PGI), EC 5.3.1.9
   D-Glucose 6-phosphate <-> D-Fructose 6-phosphate  (cytosol)
   Genes: WP_076033324.1

13. PEPCK re (PEPCK_re), EC 4.1.1.32
   GTP + Oxaloacetate -> CO2 + GDP + Phosphoenolpyruvate  (cytosol)
   Genes: WP_004939747.1

14. Phosphoglycerate mutase (PGM), EC 5.4.2.12
   D-Glycerate 2-phosphate <-> 3-Phospho-D-glycerate  (cytosol)
   Genes: WP_004944141.1 or KCV09_RS06885 [WP_025094920_1]

15. Glucose-6-phosphate phosphatase (G6PP), EC 3.1.3.9
   D-Glucose 6-phosphate + H2O -> D-Glucose + Phosphate  (cytosol)
   Genes: WP_076032833.1

16. Hexokinase (D-glucose:ATP) (HEX1), EC 2.7.1.2
   ATP + D-Glucose -> ADP + D-Glucose 6-phosphate + H+  (cytosol)
   Genes: WP_076032444.1

Genes: ahr, eno, fba, WP_004939373.1, WP_076032833.1, KCV09_RS07120, KCV09_RS02255, WP_076032444.1, aceE, lpdA, WP_076033186.1, WP_004939747.1, WP_076033324.1, tpiA, WP_004947159.1, WP_004944141.1, KCV09_RS06885, WP_025094468.1, WP_076033488.1